One subsystem of Gut microbiome atlas model msp_1737, a genome-scale metabolic model of Bacteroides stercorirosoris (metagenomic species pangenome msp_1737): 171 reactions.
The model file names no subsystems; reactions are grouped by the subsystem or pathway that their identifiers have in BiGG, VMH, KEGG or MetaCyc, so a group may be only a fragment of its pathway.

1. cytochrome-c peroxidase, EC 1.11.1.5
   2 Cytochrome c2+ [cytosol] + 2 H+ [extracellular] + H2O2 [extracellular] → 2 Cytochrome c3+ [cytosol] + 2 H2O [extracellular]

2. cytochrome-c oxidase (2 protons translocated), EC 1.9.3.1
   0.5 O2 [cytosol] + 4 H+ [cytosol] + 2 Cytochrome c2+ [cytosol] → H2O [cytosol] + 2 Cytochrome c3+ [cytosol] + 2 H+ [extracellularC]

3. t_Cl
   Cl- [boundary] ⇌ Cl- [cytosol]

4. t_Sulfate
   Sulfate [boundary] ⇌ Sulfate [cytosol]

5. t_Cu2+
   Cu2+ [boundary] ⇌ Cu2+ [cytosol]

6. t_Mg
   Mg [boundary] ⇌ Mg [cytosol]

7. t_Ca2+
   Ca2+ [boundary] ⇌ Ca2+ [cytosol]

8. t_NH3
   NH3 [boundary] ⇌ NH3 [cytosol]

9. t_H2O
   H2O [boundary] ⇌ H2O [cytosol]

10. t_Biomass
   Biomass [boundary] ⇌ Biomass [cytosol]

11. t_Butyrate
   Butyrate [boundary] ⇌ Butyrate [cytosol]

12. t_D-Lactate
   D-Lactate [boundary] ⇌ D-Lactate [cytosol]

13. t_Ethanol
   Ethanol [boundary] ⇌ Ethanol [cytosol]

14. t_Formate
   Formate [boundary] ⇌ Formate [cytosol]

15. t_H2
   H2 [boundary] ⇌ H2 [cytosol]

16. t_L-Lactate
   L-Lactate [boundary] ⇌ L-Lactate [cytosol]

17. t_Nitrite
   Nitrite [boundary] ⇌ Nitrite [cytosol]

18. t_Phosphate
   Phosphate [boundary] ⇌ Phosphate [cytosol]

19. t_Propionate
   Propionate [boundary] ⇌ Propionate [cytosol]

20. t_O2
   O2 [boundary] ⇌ O2 [cytosol]

21. t_D-Glucose
   D-Glucose [boundary] ⇌ D-Glucose [cytosol]

22. t_CO2
   CO2 [boundary] ⇌ CO2 [cytosol]

23. t_Acetate
   Acetate [boundary] ⇌ Acetate [cytosol]

24. t_Succinate
   Succinate [boundary] ⇌ Succinate [cytosol]

25. t_(S,S)-2,3-Butanediol
   (S,S)-2,3-Butanediol [boundary] ⇌ (S,S)-2,3-Butanediol [cytosol]

26. t_H2S
   H2S [boundary] ⇌ H2S [cytosol]

27. t_Fe2
   Fe2+ [boundary] ⇌ Fe2+ [cytosol]

28. t_fe3
   fe3 [boundary] ⇌ fe3 [cytosol]

29. t_Acetaldehyde
   Acetaldehyde [boundary] ⇌ Acetaldehyde [cytosol]

30. t_Adenosine
   Adenosine [boundary] ⇌ Adenosine [cytosol]

31. t_AMP
   AMP [boundary] ⇌ AMP [cytosol]

32. t_Amylotriose
   Amylotriose [boundary] ⇌ Amylotriose [cytosol]

33. t_BIOT
   BIOT [boundary] ⇌ BIOT [cytosol]

34. t_Choline
   Choline [boundary] ⇌ Choline [cytosol]

35. t_Cytidine
   Cytidine [boundary] ⇌ Cytidine [cytosol]

36. t_Cytosine
   Cytosine [boundary] ⇌ Cytosine [cytosol]

37. t_DAlanine
   D-Alanine [boundary] ⇌ D-Alanine [cytosol]

38. t_Deoxyadenosine
   Deoxyadenosine [boundary] ⇌ Deoxyadenosine [cytosol]

39. t_Deoxycytidine
   Deoxycytidine [boundary] ⇌ Deoxycytidine [cytosol]

40. t_Deoxyguanosine
   Deoxyguanosine [boundary] ⇌ Deoxyguanosine [cytosol]

41. t_Deoxyinosine
   Deoxyinosine [boundary] ⇌ Deoxyinosine [cytosol]

42. t_Deoxyuridine
   Deoxyuridine [boundary] ⇌ Deoxyuridine [cytosol]

43. t_DRibose
   D-Ribose [boundary] ⇌ D-Ribose [cytosol]

44. t_DSerine
   D-Serine [boundary] ⇌ D-Serine [cytosol]

45. t_GLUM
   GLUM [boundary] ⇌ GLUM [cytosol]

46. t_Glycerol
   Glycerol [boundary] ⇌ Glycerol [cytosol]

47. t_GSH
   GSH [boundary] ⇌ GSH [cytosol]

48. t_Guanine
   Guanine [boundary] ⇌ Guanine [cytosol]

49. t_H2S2O3
   H2S2O3 [boundary] ⇌ H2S2O3 [cytosol]

50. t_Heme
   Heme [boundary] ⇌ Heme [cytosol]

51. t_Homocysteine
   Homocysteine [boundary] ⇌ Homocysteine [cytosol]

52. t_HYXN
   HYXN [boundary] ⇌ HYXN [cytosol]

53. t_Inosine
   Inosine [boundary] ⇌ Inosine [cytosol]

54. t_LACT
   LACT [boundary] ⇌ LACT [cytosol]

55. t_LAlanine
   L-Alanine [boundary] ⇌ L-Alanine [cytosol]

56. t_LArabinose
   L-Arabinose [boundary] ⇌ L-Arabinose [cytosol]

57. t_LArginine
   L-Arginine [boundary] ⇌ L-Arginine [cytosol]

58. t_LAsparagine
   L-Asparagine [boundary] ⇌ L-Asparagine [cytosol]

59. t_LAspartate
   L-Aspartate [boundary] ⇌ L-Aspartate [cytosol]

60. t_LCysteine
   L-Cysteine [boundary] ⇌ L-Cysteine [cytosol]

61. t_LGlutamate
   L-Glutamate [boundary] ⇌ L-Glutamate [cytosol]

62. t_LGlutamine
   L-Glutamine [boundary] ⇌ L-Glutamine [cytosol]

63. t_LHistidine
   L-Histidine [boundary] ⇌ L-Histidine [cytosol]

64. t_LInositol
   L-Inositol [boundary] ⇌ L-Inositol [cytosol]

65. t_LIsoleucine
   L-Isoleucine [boundary] ⇌ L-Isoleucine [cytosol]

66. t_LLeucine
   L-Leucine [boundary] ⇌ L-Leucine [cytosol]

67. t_LLysine
   L-Lysine [boundary] ⇌ L-Lysine [cytosol]

68. t_LMethionine
   L-Methionine [boundary] ⇌ L-Methionine [cytosol]

69. t_LPhenylalanine
   L-Phenylalanine [boundary] ⇌ L-Phenylalanine [cytosol]

70. t_LThreonine
   L-Threonine [boundary] ⇌ L-Threonine [cytosol]

71. t_LTryptophan
   L-Tryptophan [boundary] ⇌ L-Tryptophan [cytosol]

72. t_LTyrosine
   L-Tyrosine [boundary] ⇌ L-Tyrosine [cytosol]

73. t_LValine
   L-Valine [boundary] ⇌ L-Valine [cytosol]

74. t_Maltose
   Maltose [boundary] ⇌ Maltose [cytosol]

75. t_Niacin
   Niacin [boundary] ⇌ Niacin [cytosol]

76. t_Ornithine
   Ornithine [boundary] ⇌ Ornithine [cytosol]

77. t_PPi
   PPi [boundary] ⇌ PPi [cytosol]

78. t_Pyridoxol
   Pyridoxol [boundary] ⇌ Pyridoxol [cytosol]

79. t_XAN
   XAN [boundary] ⇌ XAN [cytosol]

80. t_(R)3Hydroxybutanoate
   (R)-3-Hydroxybutanoate [boundary] ⇌ (R)-3-Hydroxybutanoate [cytosol]

81. t_1,3Propanediol
   1,3-Propanediol [boundary] ⇌ 1,3-Propanediol [cytosol]

82. t_5Deoxyadenosine
   5'-Deoxyadenosine [boundary] ⇌ 5'-Deoxyadenosine [cytosol]

83. t_Acetoacetate
   Acetoacetate [boundary] ⇌ Acetoacetate [cytosol]

84. t_BET
   BET [boundary] ⇌ BET [cytosol]

85. t_Calomide
   Calomide [boundary] ⇌ Calomide [cytosol]

86. t_Carnosine
   Carnosine [boundary] ⇌ Carnosine [cytosol]

87. t_Cbl
   Cbl [boundary] ⇌ Cbl [cytosol]

88. t_Citrate
   Citrate [boundary] ⇌ Citrate [cytosol]

89. t_CysGly
   Cys-Gly [boundary] ⇌ Cys-Gly [cytosol]

90. t_Dulcose
   Dulcose [boundary] ⇌ Dulcose [cytosol]

91. t_Glycine
   Glycine [boundary] ⇌ Glycine [cytosol]

92. t_Glycolaldehyde
   Glycolaldehyde [boundary] ⇌ Glycolaldehyde [cytosol]

93. t_LProline
   L-Proline [boundary] ⇌ L-Proline [cytosol]

94. t_Maltohexaose
   Maltohexaose [boundary] ⇌ Maltohexaose [cytosol]

95. t_Methanol
   Methanol [boundary] ⇌ Methanol [cytosol]

96. t_NAcetylDglucosamine
   N-Acetyl-D-glucosamine [boundary] ⇌ N-Acetyl-D-glucosamine [cytosol]

97. t_PM
   PM [boundary] ⇌ PM [cytosol]

98. t_Putrescine
   Putrescine [boundary] ⇌ Putrescine [cytosol]

99. t_Pyridoxal
   Pyridoxal [boundary] ⇌ Pyridoxal [cytosol]

100. t_Riboflavin
   Riboflavin [boundary] ⇌ Riboflavin [cytosol]

101. t_Sorbitol
   Sorbitol [boundary] ⇌ Sorbitol [cytosol]

102. t_Spermidine
   Spermidine [boundary] ⇌ Spermidine [cytosol]

103. t_Sucrose
   Sucrose [boundary] ⇌ Sucrose [cytosol]

104. t_Taurine
   Taurine [boundary] ⇌ Taurine [cytosol]

105. t_Thiamin
   Thiamin [boundary] ⇌ Thiamin [cytosol]

106. t_Thyminose
   Thyminose [boundary] ⇌ Thyminose [cytosol]

107. t_TRHL
   TRHL [boundary] ⇌ TRHL [cytosol]

108. t_Uracil
   Uracil [boundary] ⇌ Uracil [cytosol]

109. t_Uridine
   Uridine [boundary] ⇌ Uridine [cytosol]

110. t_Mn2+
   Mn2+ [boundary] ⇌ Mn2+ [cytosol]

111. t_Formaldehyde
   Formaldehyde [boundary] ⇌ Formaldehyde [cytosol]

112. t_Fumarate
   Fumarate [boundary] ⇌ Fumarate [cytosol]

113. t_Oxidized glutathione
   Oxidized glutathione [boundary] ⇌ Oxidized glutathione [cytosol]

114. t_Adenine
   Adenine [boundary] ⇌ Adenine [cytosol]

115. t_Nicotinamide
   Nicotinamide [boundary] ⇌ Nicotinamide [cytosol]

116. t_4-Hydroxybenzoate
   4-Hydroxybenzoate [boundary] ⇌ 4-Hydroxybenzoate [cytosol]

117. t_Co2+
   Co2+ [boundary] ⇌ Co2+ [cytosol]

118. t_D-Arabinose
   D-Arabinose [boundary] ⇌ D-Arabinose [cytosol]

119. t_D-Glutamate
   D-Glutamate [boundary] ⇌ D-Glutamate [cytosol]

120. t_Chorismate
   Chorismate [boundary] ⇌ Chorismate [cytosol]

121. t_Folate
   Folate [boundary] ⇌ Folate [cytosol]

122. t_N-Acetyl-D-mannosamine
   N-Acetyl-D-mannosamine [boundary] ⇌ N-Acetyl-D-mannosamine [cytosol]

123. t_Siroheme
   Siroheme [boundary] ⇌ Siroheme [cytosol]

124. t_Selenate
   Selenate [boundary] ⇌ Selenate [cytosol]

125. t_Menaquinone 7
   Menaquinone 7 [boundary] ⇌ Menaquinone 7 [cytosol]

126. NADH dehydrogenase (menaquinone-7 & 4 protons), EC 1.6.5.3
   NADH [cytosol] + 5 H+ [cytosol] + Menaquinone 7 [cytosol] → NAD [cytosol] + mql7 [cytosol] + 4 H+ [extracellularC]

127. Nitrite Reductase, EC 1.7.2.2
   3 mql7 [cytosol] + 2 H+ [extracellular] + Nitrite [extracellular] → 3 Menaquinone 7 [cytosol] + NH3 [extracellular] + 2 H2O [extracellular]

128. NADH dehydrogenase (Menaquinone 7 & 2 protons)
   NADH [cytosol] + 3 H+ [cytosol] + Menaquinone 7 [cytosol] → NAD [cytosol] + mql7 [cytosol] + 2 H+ [extracellularC]

129. t_2-Demethylmenaquinone 8
   2-Demethylmenaquinone 8 [boundary] ⇌ 2-Demethylmenaquinone 8 [cytosol]

130. NADH dehydrogenase (demethylmenaquinone-8 & 3 protons) (periplasm), EC 1.6.5.3
   NADH [cytosol] + 2-Demethylmenaquinone 8 [cytosol] + H+ [extracellularC] → NAD [cytosol] + 2-Demethylmenaquinol 8 [cytosol]

131. NADH dehydrogenase (demethylmenaquinone-8 & 2.8 protons), EC 1.6.5.3
   NADH [cytosol] + 3.8 H+ [cytosol] + 2-Demethylmenaquinone 8 [cytosol] → NAD [cytosol] + 2-Demethylmenaquinol 8 [cytosol] + 2.8 H+ [extracellularC]

132. t_Menaquinone 8
   Menaquinone 8 [boundary] ⇌ Menaquinone 8 [cytosol]

133. NADH dehydrogenase (menaquinone-8 & 3 protons) (periplasm), EC 1.6.5.3
   NADH [cytosol] + 4 H+ [cytosol] + Menaquinone 8 [cytosol] → NAD [cytosol] + Menaquinol 8 [cytosol] + 3 H+ [extracellularC]

134. NADH dehydrogenase (menaquinone-8 & 2 protons), EC 1.6.5.3
   NADH [cytosol] + 3 H+ [cytosol] + Menaquinone 8 [cytosol] → NAD [cytosol] + Menaquinol 8 [cytosol] + 2 H+ [extracellularC]

135. t_Ubiquinone-8
   Ubiquinone-8 [boundary] ⇌ Ubiquinone-8 [cytosol]

136. t_2-Oxobutyrate
   2-Oxobutyrate [boundary] ⇌ 2-Oxobutyrate [cytosol]

137. t_3MOP
   3MOP [boundary] ⇌ 3MOP [cytosol]

138. t_ABEE
   ABEE [boundary] ⇌ ABEE [cytosol]

139. t_Neu5Ac
   Neu5Ac [boundary] ⇌ Neu5Ac [cytosol]

140. t_Glycerol-3-phosphate
   Glycerol-3-phosphate [boundary] ⇌ Glycerol-3-phosphate [cytosol]

141. t_H+
   H+ [boundary] ⇌ H+ [cytosol]

142. t_indol
   indol [boundary] ⇌ indol [cytosol]

143. t_Nicotinamide ribonucleotide
   Nicotinamide ribonucleotide [boundary] ⇌ Nicotinamide ribonucleotide [cytosol]

144. t_PAN
   PAN [boundary] ⇌ PAN [cytosol]

145. t_Pyridoxal phosphate
   Pyridoxal phosphate [boundary] ⇌ Pyridoxal phosphate [cytosol]

146. t_Zn2+
   Zn2+ [boundary] ⇌ Zn2+ [cytosol]

147. t_1,2-Diacyl-sn-glycerol dioctadecanoyl
   1,2-Diacyl-sn-glycerol dioctadecanoyl [boundary] ⇌ 1,2-Diacyl-sn-glycerol dioctadecanoyl [cytosol]

148. t_meso-2,6-Diaminopimelate
   meso-2,6-Diaminopimelate [boundary] ⇌ meso-2,6-Diaminopimelate [cytosol]

149. t_L-Serine
   L-Serine [boundary] ⇌ L-Serine [cytosol]

150. t_D-Fructose
   D-Fructose [boundary] ⇌ D-Fructose [cytosol]

151. t_D-Mannose
   D-Mannose [boundary] ⇌ D-Mannose [cytosol]

152. t_Cholesterol
   Cholesterol [boundary] ⇌ Cholesterol [cytosol]

153. t_Oxalate
   Oxalate [boundary] ⇌ Oxalate [cytosol]

154. t_L-Rhamnose
   L-Rhamnose [boundary] ⇌ L-Rhamnose [cytosol]

155. t_beta D-Galactose
   beta D-Galactose [boundary] ⇌ beta D-Galactose [cytosol]

156. t_L-Fucose
   L-Fucose [boundary] ⇌ L-Fucose [cytosol]

157. t_Arabinan
   Arabinan [boundary] ⇌ Arabinan [cytosol]

158. t_Starch
   Starch [boundary] ⇌ Starch [cytosol]

159. t_octanoate
   octanoate [boundary] ⇌ octanoate [cytosol]

160. t_Melibiose
   Melibiose [boundary] ⇌ Melibiose [cytosol]

161. t_Amylose
   Amylose [boundary] ⇌ Amylose [cytosol]

162. t_Raffinose_Melitose
   Melitose [boundary] ⇌ Melitose [cytosol]

163. t_Isovaleric_acid
   Isovaleric acid [boundary] ⇌ Isovaleric acid [cytosol]

164. t_H2O2
   H2O2 [boundary] ⇌ H2O2 [cytosol]

165. NADH dehydrogenase (ubiquinone-8 & 3 protons) (periplasm), EC 1.6.5.3
   NADH [cytosol] + 4 H+ [cytosol] + Ubiquinone-8 [cytosol] → NAD [cytosol] + Ubiquinol-8 [cytosol] + 3 H+ [extracellularC]

166. NADH:ubiquinone oxidoreductase, EC 1.6.5.3, 1.6.99.3
   QH2 [cytosol] → Q [cytosol] + 2 H+ [extracellularC]

167. NADH dehydrogenase (ubiquinone-8 & 4 protons), EC 1.6.5.3
   NADH [cytosol] + 5 H+ [cytosol] + Ubiquinone-8 [cytosol] → NAD [cytosol] + Ubiquinol-8 [cytosol] + 4 H+ [extracellularC]

168. NADH dehydrogenase (ubiquinone-8 & 3.5 protons), EC 1.6.5.3
   NADH [cytosol] + 4.5 H+ [cytosol] + Ubiquinone-8 [cytosol] → NAD [cytosol] + Ubiquinol-8 [cytosol] + 3.5 H+ [extracellularC]

169. t_Sulfite
   Sulfite [boundary] ⇌ Sulfite [cytosol]

170. Nitrite Reductase, EC 1.7.2.2
   3 methymenaquinol 7 [cytosol] + 2 H+ [extracellular] + Nitrite [extracellular] → 3 methylmenaquinone 7 [cytosol] + NH3 [extracellular] + 2 H2O [extracellular]

171. NADH dehydrogenase (methylmenaquinone-7 & 4 protons), EC 1.6.5.3
   NADH [cytosol] + 5 H+ [cytosol] + methylmenaquinone 7 [cytosol] → NAD [cytosol] + methymenaquinol 7 [cytosol] + 4 H+ [extracellularC]

Subsystem: Transport